EMBL GEMs Algiphilus aromaticivorans DG1253: NAD Metabolism
Organism: Algiphilus aromaticivorans DG1253
4 reactions and 3 genes.
The model file names no subsystems; reactions are grouped by the subsystem or pathway that their identifiers have in BiGG, VMH, KEGG or MetaCyc, so a group may be only a fragment of its pathway.

1. Nicotinate-mononucleotide adenylyltransferase, EC 6.3.5.1
   ATP + Deamino-NAD+ + L-Glutamine + H2O => AMP + L-Glutamate + H+ + NAD+ + Diphosphate  (cytosol)
   Genes: WP_043766714.1 or WP_043769092.1

2. Nicotinamide ribonucleotide phosphohydrolase, EC 3.1.3.5
   H2O + NMN => Phosphate + N Ribosylnicotinamide C11H15N2O5  (cytosol)
   Genes: WP_043769096.1

3. Nicotinate D-ribonucleotide synthase (ATP), EC 2.7.1.173
   ATP + Nicotinate D-ribonucleoside => ADP + H+ + Nicotinate D-ribonucleotide  (cytosol)
   Genes: WP_043769096.1

4. 5'-nucleotidase, EC 3.1.3.5
   H2O + Nicotinate D-ribonucleotide => Phosphate + Nicotinate D-ribonucleoside  (cytosol)